Organism: Cohnella terricola. Proteins placed by automatic annotation (unreviewed entries).

Sub-pathway: S-adenosylmethioninamine from S-adenosyl-L-methionine
Step 1 of 1: adenosylmethionine decarboxylase (EC 4.1.1.50). Genes: speH (FPZ45_00065, A0A559JVW7)
  S-adenosyl-L-methionine + H(+) = S-adenosyl 3-(methylsulfanyl)propylamine + CO2 [RHEA:15981]

Pathway: S-adenosylmethioninamine biosynthesis (amine and polyamine biosynthesis) in Cohnella terricola.
